Nutrient uptake > metal homeostasis > copper > regulation > copper homeostasis regulator (SPL7)
Petunia axillaris, MapMan bin assignment (PLAZA 5.0)

Identifier: 25.4.3.1.1
Parent bin: Nutrient uptake > metal homeostasis > copper > regulation

Genes assigned to this bin (1):
- Peaxi162Scf00095g00001
